Organism: Xanthomarina gelatinilytica. Proteins placed by automatic annotation (unreviewed entries).

Sub-pathway: carbamoyl phosphate from bicarbonate
Step 1 of 1: carbamoyl-phosphate synthase (glutamine-hydrolyzing) (EC 6.3.5.5). Genes: carA (D778_00684, M7MH40)
  hydrogencarbonate + L-glutamine + 2 ATP + H2O = carbamoyl phosphate + L-glutamate + 2 ADP + phosphate + 2 H(+) [RHEA:18633]
  L-glutamine + H2O = L-glutamate + NH4(+) [RHEA:15889]

Pathway: L-arginine biosynthesis (amino-acid biosynthesis) in Xanthomarina gelatinilytica.
